Inactivation of APC/C via direct inhibition of the APC/C complex

Organism: Dictyostelium discoideum
Source: Reactome R-DDI-141430

Inferred computationally, by protein orthology, from the curated human pathway; names of forms and residue numbers follow that pathway's proteins.

PMID: 9637688, 11535616, 14593737

Parent pathway: Inhibition of the proteolytic activity of APC/C required for the onset of anaphase by mitotic spindle checkpoint components

Steps in order:

Step 1: Formation of the MCC complex
Reaction: BUB3 + mad2l1-1 + bub1 + CDC20 => hBUBR1:hBUB3:MAD2*:CDC20 complex
Takes place in: cytosol
Where:
  hBUBR1:hBUB3:MAD2*:CDC20 complex = complex of BUB3, mad2l1-1, bub1, CDC20
PMID: 11535616
Followed by: step 2

Step 2: Binding of the MCC complex to the APC/C complex
Reaction: phosphorylated anaphase promoting complex (APC/C) + hBUBR1:hBUB3:MAD2*:CDC20 complex => MCC:APC/C complex
Takes place in: cytosol
Where:
  phosphorylated anaphase promoting complex (APC/C) = complex of Ghost homologue of ANAPC16, ANAPC5, Ghost homologue of ANAPC7, ANAPC1, anapc3, anapc11, UBE2E1 (DDB_G0281833), CDC26, anapc6, anapc8, Homologues of UBE2D1, ANAPC2, UBE2S, UBE2C, anapc10, ANAPC4, Ghost homologue of ANAPC15
  Homologues of UBE2D1 = any of UBE2D1 (DDB_G0290547), ubcB(1-147)
  MCC:APC/C complex = complex of phosphorylated anaphase promoting complex (APC/C), hBUBR1:hBUB3:MAD2*:CDC20 complex
PMID: 11535616
Leads on, in another pathway, to: Association of Nek2A with MCC:APC/C (in APC-Cdc20 mediated degradation of Nek2A); Activation of APC/C:Cdc20 by dissociation of Cdc20:phospho-APC/C from Cdc20:phospho-APC/C:Mad2:Bub3:BubR1 (in APC/C:Cdc20 mediated degradation of mitotic proteins); Ubiquitination of Cyclin A by APC/C:Cdc20 complex (in Cdc20:Phospho-APC/C mediated degradation of Cyclin A)

Participating genes (19): DDB_G0281833, DDB_G0290547, anapc1, anapc10, anapc11, anapc2, anapc3, anapc4, anapc5, anapc6, anapc8, bub1, bub3, cdc20, cdc26, mad2l1-1, ubcB, ube2c, ube2s